Glutathione metabolism in Aeromonas bestiarum
Subsystem of Aeromonas_bestiarum_S14_bc14_testmultiplegenomes (TheMEMOLab/SalmonMicrobialGenomeAtlas_SMGA), a genome-scale metabolic model of Aeromonas bestiarum. It holds 8 reactions and 12 genes.

reaction | equation | compartment | EC | gene rule | PMID
(5-Glutamyl)-peptide:amino-acid 5-glutamyltransferase | L-3-Cyanoalanine + L-glutamate + proton <=> gamma-Glutamyl-beta-cyanoalanine + Water | cytosol | - | Aeromonas_bestiarum_S14_bc14__testmultiplegenomes.RAST.CDS.3780 | -
(5-Glutamyl)-peptide:amino-acid 5-glutamyltransferase | L-3-Cyanoalanine + L-glutamate + 2 proton => gamma-Glutamyl-3-aminopropiononitrile + Carbon dioxide + Water | cytosol | - | Aeromonas_bestiarum_S14_bc14__testmultiplegenomes.RAST.CDS.3780 | -
Alanyl Aminopeptidase (Cys-Gly) | L-cysteinylglycine + Water => L-cysteine + Glycine | cytosol | 3.4.11.1, 3.4.11.2, 3.4.11.23 | Aeromonas_bestiarum_S14_bc14__testmultiplegenomes.RAST.CDS.1756 or Aeromonas_bestiarum_S14_bc14__testmultiplegenomes.RAST.CDS.2350 or Aeromonas_bestiarum_S14_bc14__testmultiplegenomes.RAST.CDS.2884 or Aeromonas_bestiarum_S14_bc14__testmultiplegenomes.RAST.CDS.4447 or Aeromonas_bestiarum_S14_bc14__testmultiplegenomes.RAST.CDS.2350 or (Aeromonas_bestiarum_S14_bc14__testmultiplegenomes.RAST.CDS.2438 or Aeromonas_bestiarum_S14_bc14__testmultiplegenomes.RAST.CDS.2437) | -
Gamma-Glutamylcysteine Synthetase | ATP + L-cysteine + L-glutamate => ADP + gamma-L-Glutamyl-L-cysteine + proton + hydrogenphosphate | cytosol | 6.3.2.2 | Aeromonas_bestiarum_S14_bc14__testmultiplegenomes.RAST.CDS.1251 | -
Glutathione Synthetase | ATP + gamma-L-Glutamyl-L-cysteine + Glycine => ADP + Reduced glutathione + proton + hydrogenphosphate | cytosol | 6.3.2.3 | Aeromonas_bestiarum_S14_bc14__testmultiplegenomes.RAST.CDS.3862 | -
Glutathione Peroxidase | 2 Reduced glutathione + Hydrogen peroxide => Oxidized glutathione + 2 Water | cytosol | - | Aeromonas_bestiarum_S14_bc14__testmultiplegenomes.RAST.CDS.1169 or Aeromonas_bestiarum_S14_bc14__testmultiplegenomes.RAST.CDS.2991 | -
glutathione disulfide reductase | 2 Reduced glutathione + Nicotinamide adenine dinucleotide phosphate <=> Oxidized glutathione + proton + Nicotinamide adenine dinucleotide phosphate - reduced | cytosol | - | Aeromonas_bestiarum_S14_bc14__testmultiplegenomes.RAST.CDS.602 | -
Gamma-glutamyltransferase | L-cysteinylglycine + L-glutamate => Reduced glutathione + Water | cytosol | - | Aeromonas_bestiarum_S14_bc14__testmultiplegenomes.RAST.CDS.3780 | -

Genes: Aeromonas_bestiarum_S14_bc14__testmultiplegenomes.RAST.CDS.3780, Aeromonas_bestiarum_S14_bc14__testmultiplegenomes.RAST.CDS.1756, Aeromonas_bestiarum_S14_bc14__testmultiplegenomes.RAST.CDS.2350, Aeromonas_bestiarum_S14_bc14__testmultiplegenomes.RAST.CDS.2884, Aeromonas_bestiarum_S14_bc14__testmultiplegenomes.RAST.CDS.4447, Aeromonas_bestiarum_S14_bc14__testmultiplegenomes.RAST.CDS.2438, Aeromonas_bestiarum_S14_bc14__testmultiplegenomes.RAST.CDS.2437, Aeromonas_bestiarum_S14_bc14__testmultiplegenomes.RAST.CDS.1251, Aeromonas_bestiarum_S14_bc14__testmultiplegenomes.RAST.CDS.1169, Aeromonas_bestiarum_S14_bc14__testmultiplegenomes.RAST.CDS.2991, Aeromonas_bestiarum_S14_bc14__testmultiplegenomes.RAST.CDS.602, Aeromonas_bestiarum_S14_bc14__testmultiplegenomes.RAST.CDS.3862